Acetyl-CoA biosynthesis in Streptomyces agglomeratus

Class: Metabolic intermediate biosynthesis. Proteins placed by automatic annotation (unreviewed entries).

Sub-pathway: acetyl-CoA from acetate
Step 1 of 2: acetate kinase (EC 2.7.2.1). Genes: ackA (AS594_11150, A0A1E5PIL1)
  acetate + ATP = acetyl phosphate + ADP [RHEA:11352]
Step 2 of 2: phosphate acetyltransferase (EC 2.3.1.8). Genes: AS594_11145 (A0A1E5P5Y4)
  acetyl-CoA + phosphate = acetyl phosphate + CoA [RHEA:19521]
